Protein modification > lipidation > Cys-linked prenylation
Chondrus crispus, MapMan bin assignment (Mercator4 X4, Ensembl Plants 39)

Identifier: 18.7.2
Parent bin: Protein modification > lipidation
Child terms with annotated genes: Protein modification > lipidation > Cys-linked prenylation > type-I protein prenyltransferase complex (2)

Protein modification > lipidation > Cys-linked prenylation > type-I protein prenyltransferase complex (2):
CHC_T00003446001, CHC_T00003240001
